EMBL GEMs Desulfuromonas acetoxidans DSM 684: Lipopolysaccharide Biosynthesis / Recycling
Organism: Desulfuromonas acetoxidans DSM 684
72 reactions and 29 genes.
The model file names no subsystems; reactions are grouped by the subsystem or pathway that their identifiers have in BiGG, VMH, KEGG or MetaCyc, so a group may be only a fragment of its pathway.

- D-Arabinose 5-phosphate + H2O + Phosphoenolpyruvate => 3-Deoxy-D-manno-octulosonate 8-phosphate + Phosphate in the cytosol. 3-deoxy -D-manno-octulosonic -acid 8-phosphate synthase (EC 2.5.1.55), encoded by WP_005998138.1.
- H2O + 3-Deoxy-D-manno-octulosonate 8-phosphate => 3-Deoxy-D-manno-2-octulosonate + Phosphate in the cytosol. 3-deoxy-manno-octulosonate-8-phosphatase (EC 3.1.3.45), encoded by WP_005998136.1 or WP_005998199.1.
- CTP + 3-Deoxy-D-manno-2-octulosonate => CMP-3-deoxy-D-manno-octulosonate + Diphosphate in the cytosol. 3-deoxy-manno-octulosonate cytidylyltransferase (EC 2.7.7.38), encoded by WP_005998140.1.
- CMP-3-deoxy-D-manno-octulosonate + 2,3,2'3'-Tetrakis(beta-hydroxymyristoyl)-D-glucosaminyl-1,6-beta-D-glucosamine 1,4'-bisphosphate => CMP + H+ + KDO-lipid IV(A) in the cytosol. 3-deoxy-D-manno-octulosonic acid transferase (EC 2.4.99.12), encoded by WP_005999346.1.
- CMP-3-deoxy-D-manno-octulosonate + KDO-lipid IV(A) => CMP + H+ + KDO(2)-lipid IV(A) in the cytosol. 3-deoxy-D-manno-octulosonic acid transferase (EC 2.4.99.13), encoded by WP_005999346.1.
- Dodecanoyl-ACP (n-C12:0ACP) + KDO(2)-lipid IV(A) => Acyl carrier protein + KDO(2)-lipid IV(A) with laurate in the cytosol. Endotoxin Synthesis (lauroyl transferase) (EC 2.3.1.241), encoded by WP_006001887.1.
- (R)-3-Hydroxytetradecanoyl-[acyl-carrier protein] + UDP-N-acetyl-D-glucosamine <=> Acyl carrier protein + UDP-3-O-(3-hydroxytetradecanoyl)-N-acetylglucosamine in the cytosol. UDP-N-acetylglucosamine acyltransferase (EC 2.3.1.129), encoded by WP_005999351.1 or (WP_005999351.1 and WP_005999711.1).
- (R)-3-Hydroxytetradecanoyl-[acyl-carrier protein] + UDP-2-N-acetylglucose-2,3-diamine <=> Acyl carrier protein + H+ + UDP-3-N-(3-hydroxytetradecanoyl)-2-N-acetylglucosediamine in the cytosol. UDP-2-N-acetylglucose-2,3-diamine acyltransferase, encoded by WP_005999351.1.
- H2O + UDP-3-N-(3-hydroxytetradecanoyl)-2-N-acetylglucosediamine => Acetate + UDP-3-N-(3-hydroxytetradecanoyl)-glucose-2,3-diamine in the cytosol. UDP-3-N-2-N-acetylglucosediamine deacetylase, no gene assigned.
- (R)-3-Hydroxytetradecanoyl-[acyl-carrier protein] + UDP-3-N-(3-hydroxytetradecanoyl)-glucose-2,3-diamine => Acyl carrier protein + H+ + UDP-2,3-bis(3-hydroxytetradecanoyl)glucosediamine in the cytosol. UDP-3-N-(3-hydroxymyristoyl)glucosediamine 2-N-acyltransferase, encoded by WP_005999356.1.
- 2,3-Bis(3-hydroxytetradecanoyl)-beta-D-glucosediamine 1-phosphate + UDP-2,3-bis(3-hydroxytetradecanoyl)glucosediamine => H+ + UDP + Lipid A Disaccharide (glucosediaminyl) in the cytosol. Lipid A disaccaride synthase (glucosediaminyl), encoded by WP_005999350.1.
- ATP + Lipid A Disaccharide (glucosediaminyl) => ADP + H+ + 2,3,2'3'-Tetrakis(beta-hydroxymyristoyl)-D-glucosaminyl-1,6-beta-D-glucosediaminyl 1,4'-bisphosphate in the cytosol. Tetraacyldisaccharide 4'kinase (glucosediaminyl), encoded by WP_005999345.1.
- CMP-3-deoxy-D-manno-octulosonate + 2,3,2'3'-Tetrakis(beta-hydroxymyristoyl)-D-glucosaminyl-1,6-beta-D-glucosediaminyl 1,4'-bisphosphate => CMP + H+ + KDO-lipid IV(A) (glucosediaminyl) in the cytosol. 3-deoxy-D-manno-octulosonic acid transferase (glucosediaminyl), encoded by WP_005999346.1.
- CMP-3-deoxy-D-manno-octulosonate + KDO-lipid IV(A) (glucosediaminyl) => CMP + H+ + KDO(2)-lipid IV(A) (glucosediaminyl) in the cytosol. 3-deoxy-D-manno-octulosonic acid transferase (glucosediaminyl), encoded by WP_005999346.1.
- Dodecanoyl-ACP (n-C12:0ACP) + KDO(2)-lipid IV(A) (glucosediaminyl) => Acyl carrier protein + KDO(2)-lipid IV(A) with laurate (glucosediaminyl) in the cytosol. Endotoxin Synthesis (lauroyl transferase) (glucosediaminyl), encoded by WP_006001887.1.
- Myristoyl-ACP (n-C14:0ACP) + KDO(2)-lipid IV(A) with laurate (glucosediaminyl) => Acyl carrier protein + KDO(2)-lipid (A) (glucosediaminyl) in the cytosol. Endotoxin Synthesis (myristoyl transferase) (glucosediaminyl), no gene assigned.
- ADP-L-glycero-D-manno-heptose + KDO(2)-lipid (A) (glucosediaminyl) => ADP + H+ + Heptosyl-kdo2-lipidA (glucosediaminyl) in the cytosol. Heptosyltransferase I (LPS core synthesis) (glucosediaminyl), encoded by WP_005999322.1.
- ADP-L-glycero-D-manno-heptose + Heptosyl-kdo2-lipidA (glucosediaminyl) => ADP + H+ + Heptosyl-heptosyl-kdo2-lipidA (glucosediaminyl) in the cytosol. Heptosyltransferase II (LPS core synthesis) (glucosediaminyl), encoded by WP_005999324.1.
- UDPglucose + Heptosyl-heptosyl-kdo2-lipidA (glucosediaminyl) => H+ + UDP + Glucosyl-heptosyl-heptosyl-kdo2-lipidA (glucosediamine) in the cytosol. Glucosyltransferase (LPS core synthesis) (glucosediamine) (glucosyl-(1->4Hep1)-heptosyl-(1->3)-heptosyl-(1->5)-kdo2-lipidA), no gene assigned.
- ADP-L-glycero-D-manno-heptose + Glucosyl-heptosyl-heptosyl-kdo2-lipidA (glucosediamine) => ADP + H+ + Heptosyl-glucosyl-heptosyl-heptosyl-kdo2-lipidA (glucosediamine) in the cytosol. Heptosyltransferase (LPS core synthesis) (glucosediamine) (heptosyl-(1->3Hep2)-glucosyl-(1->4Hep1)-heptosyl-(1->3)-heptosyl-(1->5)-kdo2-lipidA), no gene assigned.
- ATP [cytosol] + H2O [cytosol] + Heptosyl-glucosyl-heptosyl-heptosyl-kdo2-lipidA (glucosediamine) [cytosol] => ADP [cytosol] + H+ [cytosol] + Phosphate [cytosol] + Heptosyl-glucosyl-heptosyl-heptosyl-kdo2-lipidA (glucosediamine) [periplasm]. Geobacter metallireucens modelified lipid A transport via ABC system (periplasm), encoded by WP_040366429.1.
- Undecaprenyl phosphate-4-amino-4-deoxy-L-arabinose + Heptosyl-glucosyl-heptosyl-heptosyl-kdo2-lipidA (glucosediamine) => Undecaprenyl phosphate + 4-Amino-4-deoxy-L-arabinose modified core oligosaccharide lipid A (G. metallireducens, variant 2) in the periplasm. 4-amino-4-deoxy-L-arabinotransferase (LPS lipid A modification, periplasmic face of membrane)), no gene assigned.
- ATP [cytosol] + H2O [cytosol] + 4-Amino-4-deoxy-L-arabinose modified core oligosaccharide lipid A (G. metallireducens, variant 2) [periplasm] => ADP [cytosol] + H+ [cytosol] + Phosphate [cytosol] + 4-Amino-4-deoxy-L-arabinose modified core oligosaccharide lipid A (G. metallireducens, variant 2) [extracellular space]. G. metallireducens core lipid A transport via ABC system (periplasm to extracellular), no gene assigned.
- Undecaprenyl phosphate [periplasm] => Undecaprenyl phosphate [cytosol]. Undecaprenyl phosphate transport (cytoplasm to periplasm), no gene assigned.
- H2O + UDP-2,3-bis(3-hydroxytetradecanoyl)glucosediamine => 2 H+ + UMP + 2,3-Bis(3-hydroxytetradecanoyl)-beta-D-glucosediamine 1-phosphate in the cytosol. UDP-N-2,N-3-di-(3-hydroxyacyl)glucosediamine pyrophosphatase, encoded by WP_005999481.1.
- H2O + UDP-3-O-(3-hydroxytetradecanoyl)-N-acetylglucosamine => Acetate + UDP-3-O-(3-hydroxytetradecanoyl)-D-glucosamine in the cytosol. UDP-3-O-acetylglucosamine deacetylase (EC 3.5.1.108), encoded by WP_006002653.1.
- (R)-3-Hydroxytetradecanoyl-[acyl-carrier protein] + UDP-3-O-(3-hydroxytetradecanoyl)-D-glucosamine => Acyl carrier protein + H+ + UDP-2,3-bis(3-hydroxytetradecanoyl)glucosamine in the cytosol. UDP-3-O-(3-hydroxymyristoyl)glucosamine acyltransferase (EC 2.3.1.191), encoded by WP_005999356.1.
- 2,3-Bis(3-hydroxytetradecanoyl)-beta-D-glucosaminyl 1-phosphate + UDP-2,3-bis(3-hydroxytetradecanoyl)glucosamine => H+ + Lipid A Disaccharide + UDP in the cytosol. Lipid A disaccaride synthase (EC 2.4.1.182), encoded by WP_005999350.1.
- ATP + Lipid A Disaccharide => ADP + H+ + 2,3,2'3'-Tetrakis(beta-hydroxymyristoyl)-D-glucosaminyl-1,6-beta-D-glucosamine 1,4'-bisphosphate in the cytosol. Tetraacyldisaccharide 4'kinase (EC 2.7.1.130), encoded by WP_005999345.1.
- H2O + UDP-2,3-bis(3-hydroxytetradecanoyl)glucosamine => 2 H+ + 2,3-Bis(3-hydroxytetradecanoyl)-beta-D-glucosaminyl 1-phosphate + UMP in the cytosol. UDP-sugar hydrolase (EC 3.6.1.54), encoded by WP_005999481.1.
- KDO(2)-lipid IV(A) with laurate + Myristoyl-ACP (n-C14:0ACP) => Acyl carrier protein + KDO(2)-lipid (A) in the cytosol. Endotoxin Synthesis (myristoyl transferase) (EC 2.3.1.243), no gene assigned.
- ADP-L-glycero-D-manno-heptose + KDO(2)-lipid (A) => ADP + H+ + Heptosyl-kdo2-lipidA in the cytosol. Heptosyltransferase I (LPS core synthesis) (EC 2.4), encoded by WP_005999322.1.
- ADP-L-glycero-D-manno-heptose + Heptosyl-kdo2-lipidA => ADP + H+ + Heptosyl-heptosyl-kdo2-lipidA in the cytosol. Heptosyltransferase II (LPS core synthesis) (EC 2), encoded by WP_005999324.1.
- Heptosyl-heptosyl-kdo2-lipidA + UDPglucose => H+ + UDP + Glucosyl-heptosyl-heptosyl-kdo2-lipidA in the cytosol. Glucosyltransferase (LPS core synthesis) (glucosyl-(1->4Hep1)-heptosyl-(1->3)-heptosyl-(1->5)-kdo2-lipidA), no gene assigned.
- ADP-L-glycero-D-manno-heptose + Glucosyl-heptosyl-heptosyl-kdo2-lipidA => ADP + H+ + Heptosyl-glucosyl-heptosyl-heptosyl-kdo2-lipidA in the cytosol. Heptosyltransferase (LPS core synthesis) (heptosyl-(1->3Hep2)-glucosyl-(1->4Hep1)-heptosyl-(1->3)-heptosyl-(1->5)-kdo2-lipidA), no gene assigned.
- ATP [cytosol] + H2O [cytosol] + Heptosyl-glucosyl-heptosyl-heptosyl-kdo2-lipidA [cytosol] => ADP [cytosol] + H+ [cytosol] + Phosphate [cytosol] + Heptosyl-glucosyl-heptosyl-heptosyl-kdo2-lipidA [periplasm]. Geobacter metallireucens modelified lipid A transport via ABC system (periplasm), encoded by WP_040366429.1.
- Undecaprenyl phosphate-4-amino-4-deoxy-L-arabinose + Heptosyl-glucosyl-heptosyl-heptosyl-kdo2-lipidA => Undecaprenyl phosphate + 4-Amino-4-deoxy-L-arabinose modified core oligosaccharide lipid A (G. metallireducens, variant 1) in the periplasm. 4-amino-4-deoxy-L-arabinotransferase (LPS lipid A modification, periplasmic face of membrane)), no gene assigned.
- ATP [cytosol] + H2O [cytosol] + 4-Amino-4-deoxy-L-arabinose modified core oligosaccharide lipid A (G. metallireducens, variant 1) [periplasm] => ADP [cytosol] + H+ [cytosol] + Phosphate [cytosol] + 4-Amino-4-deoxy-L-arabinose modified core oligosaccharide lipid A (G. metallireducens, variant 1) [extracellular space]. G. metallireducens core lipid A transport via ABC system (periplasm to extracellular), no gene assigned.
- ATP + Heptosyl-heptosyl-kdo2-lipidA => ADP + H+ + Phospho-heptosyl-heptosyl-kdo2-lipidA in the cytosol. LPS heptose kinase I (LPS core synthesis), encoded by WP_005999314.1.
- ADP-L-glycero-D-manno-heptose + Phospho-heptosyl-heptosyl-kdo2-lipidA => ADP + H+ + Heptosyl-phospho-heptosyl-heptosyl-kdo2-lipidA in the cytosol. Heptosyltransferase III (LPS core synthesis), no gene assigned.
- ATP + Heptosyl-phospho-heptosyl-heptosyl-kdo2-lipidA => ADP + H+ + Phospho-heptosyl-phospho-heptosyl-heptosyl-kdo2-lipidA in the cytosol. LPS heptose kinase II (LPS core synthesis), no gene assigned.
- CMP-3-deoxy-D-manno-octulosonate + Phospho-heptosyl-phospho-heptosyl-heptosyl-kdo2-lipidA => CMP + H+ + Kdo-phospho-heptosyl-phospho-heptosyl-heptosyl-kdo2-lipidA in the cytosol. 3-deoxy-D-manno-octulosonic acid transferase III (LPS core biosynthesis), no gene assigned.
- DTDP-L-rhamnose + Kdo-phospho-heptosyl-phospho-heptosyl-heptosyl-kdo2-lipidA => DTDP + H+ + Inner core oligosaccharide lipid A (E coli) in the cytosol. Rhamnosyltransferase I (LPS core biosynthesis), no gene assigned.
- Inner core oligosaccharide lipid A (E coli) + UDPglucose => Glucosyl-inner core oligosaccharide lipid A + H+ + UDP in the cytosol. Glucosyltransferase I (LPS core synthesis), encoded by WP_005999316.1.
- Glucosyl-inner core oligosaccharide lipid A + UDPglucose => Galactosyl-glucosyl-inner core oligosaccharide lipid A + H+ + UDP in the cytosol. Galactosyltransferase I (LPS core synthesis), no gene assigned.
- Galactosyl-glucosyl-inner core oligosaccharide lipid A + UDPglucose => Glucosyl-galactosyl-glucosyl-inner core oligosaccharide lipid A + H+ + UDP in the cytosol. Glucosyltransferase II (LPS core synthesis), no gene assigned.
- Glucosyl-galactosyl-glucosyl-inner core oligosaccharide lipid A + UDPglucose => Glucosyl-glucosyl-galactosyl-glucosyl-inner core oligosaccharide lipid A + H+ + UDP in the cytosol. Glucosyltransferase III (LPS core synthesis), no gene assigned.
- ADP-L-glycero-D-manno-heptose + Glucosyl-glucosyl-galactosyl-glucosyl-inner core oligosaccharide lipid A => ADP + Core oligosaccharide lipid A + H+ in the cytosol. Heptosyltransferase IV (LPS core synthesis) (EC 2.4.1.56), no gene assigned.
- ATP [cytosol] + Core oligosaccharide lipid A [cytosol] + H2O [cytosol] => ADP [cytosol] + H+ [cytosol] + Phosphate [cytosol] + Core oligosaccharide lipid A [periplasm]. Core oligosaccharide lipid A transport via ABC system (periplasm), encoded by WP_005997897.1 or WP_005997898.1.
- Core oligosaccharide lipid A [periplasm] => Core oligosaccharide lipid A [extracellular space]. Core oligosaccharide lipid A transport via vector (periplasm to extracellular), no gene assigned.
- Core oligosaccharide lipid A + (O16 antigen)x4 undecaprenyl diphosphate => H+ + (O16 antigen)x4 core oligosaccharide lipid A + Undecaprenyl diphosphate in the periplasm. O16 anitgen (x4) ligase (periplasm), no gene assigned.
- (O16 antigen)x4 core oligosaccharide lipid A [periplasm] => (O16 antigen)x4 core oligosaccharide lipid A [extracellular space]. O16 antigen (x4) core oligosaccharide lipid A transport (periplasm to extracellular), no gene assigned.
- ATP [cytosol] + H2O [cytosol] + KDO(2)-lipid (A) [cytosol] => ADP [cytosol] + H+ [cytosol] + Phosphate [cytosol] + KDO(2)-lipid (A) [periplasm]. Lipid A transport via ABC system (periplasm), encoded by WP_005997897.1 or WP_040366429.1.
- KDO(2)-lipid (A) [periplasm] => KDO(2)-lipid (A) [extracellular space]. Lipid A transport via vector (periplasm to extracellular), no gene assigned.
- Acetyl-CoA + Rhamanosyl-N-acetylglucosamyl-undecaprenyl diphosphate => O-acetyl-rhamanosyl-N-acetylglucosamyl-undecaprenyl diphosphate + Coenzyme A in the cytosol. Rhamanosyl-N-acetylglucosamyl-undecaprenyl diphosphate O-acetyltransferase (LPS O16 antigen biosynthesis), no gene assigned.
- O-acetyl-rhamanosyl-N-acetylglucosamyl-undecaprenyl diphosphate + UDPglucose => Glucosyl-O-acetyl-rhamanosyl-N-acetylglucosamyl-undecaprenyl diphosphate + H+ + UDP in the cytosol. Glucosyltransferase I (LPS O16 antigen biosynthesis), no gene assigned.
- Glucosyl-O-acetyl-rhamanosyl-N-acetylglucosamyl-undecaprenyl diphosphate + UDP-D-galacto-1,4-furanose => Galactofuranosyl-glucosyl-O-acetyl-rhamanosyl-N-acetylglucosamyl-undecaprenyl diphosphate + H+ + UDP in the cytosol. Galactofuranosyltransferase (LPS O16 antigen biosynthesis), no gene assigned.
- Galactofuranosyl-glucosyl-O-acetyl-rhamanosyl-N-acetylglucosamyl-undecaprenyl diphosphate + UDPglucose => H+ + O16 antigen undecaprenyl diphosphate + UDP in the cytosol. Glucosyltransferase II (LPS O16 antigen biosynthesis), no gene assigned.
- O16 antigen undecaprenyl diphosphate [cytosol] => O16 antigen undecaprenyl diphosphate [periplasm]. O16 antigen (flippase, cytoplasm to periplasm), no gene assigned.
- 2 O16 antigen undecaprenyl diphosphate => H+ + (O16 antigen)x2 undecaprenyl diphosphate + Undecaprenyl diphosphate in the periplasm. O16 antigen polymerase (periplasm), no gene assigned.
- (O16 antigen)x2 undecaprenyl diphosphate + O16 antigen undecaprenyl diphosphate => H+ + (O16 antigen)x3 undecaprenyl diphosphate + Undecaprenyl diphosphate in the periplasm. O16 antigen polymerase (periplasm), no gene assigned.
- (O16 antigen)x3 undecaprenyl diphosphate + O16 antigen undecaprenyl diphosphate => H+ + (O16 antigen)x4 undecaprenyl diphosphate + Undecaprenyl diphosphate in the periplasm. O16 antigen polymerase (periplasm), no gene assigned.
- Sedoheptulose 7-phosphate => D-Glycero-D-manno-heptose 7-phosphate in the cytosol. Sedoheptulose 7-phosphate isomerase (EC 5.3.1.28), encoded by WP_040366383.1.
- ATP + D-Glycero-D-manno-heptose 7-phosphate => ADP + D-Glycero-D-manno-heptose 1,7-bisphosphate + H+ in the cytosol. D-glycero-D-manno-heptose 7-phosphate kinase, encoded by WP_005998197.1 or WP_005999286.1 or WP_006001264.1.
- D-Glycero-D-manno-heptose 1,7-bisphosphate + H2O => D-Glycero-D-manno-heptose 1-phosphate + Phosphate in the cytosol. D-glycero-D-manno-heptose 1,7-bisphosphate phosphatase, encoded by WP_006001348.1.
- ATP + D-Glycero-D-manno-heptose 1-phosphate + H+ => ADP-D-glycero-D-manno-heptose + Diphosphate in the cytosol. D-glycero-D-manno-hepose 1-phosphate adenyltransferase (EC 2.7.7.70), encoded by WP_005998197.1 or WP_005999286.1 or WP_006001264.1.
- ADP-D-glycero-D-manno-heptose => ADP-L-glycero-D-manno-heptose in the cytosol. ADP-D-glycero-D-manno-heptose epimerase (EC 5.1.3.20), encoded by WP_005999288.1 or WP_005999737.1.
- Nicotinamide adenine dinucleotide + UDP-N-acetyl-D-glucosamine <=> H+ + Nicotinamide adenine dinucleotide - reduced + UDP-2-acetamido-2-deoxy-alpha-D-ribo-hexopyranos-3-ulose in the cytosol. UDP-N-acetylglucosamine 3-dehydrogenase, NAD-dependent, no gene assigned.
- L-Glutamate + UDP-2-acetamido-2-deoxy-alpha-D-ribo-hexopyranos-3-ulose <=> 2-Oxoglutarate + UDP-2-N-acetylglucose-2,3-diamine in the cytosol. UDP-2-acetamido-2-deoxy-alpha-D-ribo-hexopyranos-3-ulose 3-aminotransferase, encoded by WP_005999305.1.
- L-Glutamate + UDP-4-keto-pyranose <=> 2-Oxoglutarate + Uridine 5''-diphospho-{beta}-4-deoxy-4-amino-L-arabinose in the cytosol. UDP-4''-ketopentose:UDP-4-amino-4-deoxy-L-arabinose aminotransferase (EC 2.6.1.87), encoded by WP_005999256.1.
- Nicotinamide adenine dinucleotide + UDP-D-glucuronate => CO2 + Nicotinamide adenine dinucleotide - reduced + UDP-4-keto-pyranose in the cytosol. UDP-glucuronate C-4'' decarboxylase (EC 1.1.1.305), no gene assigned.
- Undecaprenyl phosphate-4-amino-4-deoxy-L-arabinose [cytosol] => Undecaprenyl phosphate-4-amino-4-deoxy-L-arabinose [periplasm]. Transport (cytoplasm to periplasm), no gene assigned.

Genes: WP_005999288.1, WP_005999737.1, WP_005997897.1, WP_005997898.1, WP_006001887.1, WP_005999316.1, WP_040366429.1, WP_005998197.1, WP_005999286.1, WP_006001264.1, WP_006001348.1, WP_005999314.1, WP_005999322.1, WP_005999324.1, WP_005998140.1, WP_005998136.1, WP_005998199.1, WP_005998138.1, WP_005999350.1, WP_005999346.1, WP_040366383.1, WP_005999345.1, WP_005999356.1, WP_005999305.1, WP_005999351.1, WP_005999711.1, WP_005999256.1, WP_006002653.1, WP_005999481.1